MapMan bin: Multi-process regulation > RAM (Regulation of Ace2 and Morphogenesis) signalling > NDR-activator component (MOB1/2)
Species: Eucalyptus grandis
Database: MapMan bin assignment (PLAZA 5.0)
Identifier: 27.12.2
Parent bin: Multi-process regulation > RAM (Regulation of Ace2 and Morphogenesis) signalling

Genes assigned to this bin (3):
- LOC104442362 (MOB kinase activator-like 1A)
- Eucgr.F00932
- LOC104436422 (MOB kinase activator-like 1A)
